RNA processing > RNA homeostasis > mRNA deadenylation-dependent decay > mRNA deadenylation
Manihot esculenta, MapMan bin assignment (MapMan store resource 540)

Identifier: 16.4.3.1
Parent bin: RNA processing > RNA homeostasis > mRNA deadenylation-dependent decay
Child terms with annotated genes: RNA processing > RNA homeostasis > mRNA deadenylation-dependent decay > mRNA deadenylation > poly(A)-specific ribonuclease (PARN) (1); RNA processing > RNA homeostasis > mRNA deadenylation-dependent decay > mRNA deadenylation > CCR4-NOT complex (13)

RNA processing > RNA homeostasis > mRNA deadenylation-dependent decay > mRNA deadenylation > poly(A)-specific ribonuclease (PARN) (1):
- LOC110611760 (poly(A)-specific ribonuclease PARN)

RNA processing > RNA homeostasis > mRNA deadenylation-dependent decay > mRNA deadenylation > CCR4-NOT complex (13):
- LOC110612741 (uncharacterized LOC110612741)
- LOC110613778 (probable NOT transcription complex subunit VIP2)
- LOC110615750 (CCR4-NOT transcription complex subunit 1-like)
- LOC110616493 (CCR4-NOT transcription complex subunit 1)
- LOC110620823 (carbon catabolite repressor protein 4 homolog 1)
- LOC110620847 (general negative regulator of transcription subunit 3)
- LOC110622632 (CCR4-NOT transcription complex subunit 3)
- LOC110622649 (uncharacterized LOC110622649)
- LOC110622721 (carbon catabolite repressor protein 4 homolog 1)
- LOC110622893 (probable CCR4-associated factor 1 homolog 11)
- LOC110625448 (probable CCR4-associated factor 1 homolog 11)
- LOC110625930 (general negative regulator of transcription subunit 4)
- LOC110626409 (probable NOT transcription complex subunit VIP2)
